Gut microbiome atlas model msp_1371: Reactions with no subsystem (part 2 of 2)
Organism: unclassified Muribaculaceae (metagenomic species pangenome msp_1371)
340 reactions.

reaction | equation | compartment | EC | gene rule | PMID
3-oxoacyl-[acyl-carrier-protein] reductase (n-C4:0) | NADPH + H+ + Acetoacetyl-ACP → NADP + (R)-3-Hydroxyacyl-[acyl-carrier protein] | cytosol | 1.1.1.100 | - | -
N-acetyl-D-galactosamine 1-phosphatase (periplasm) | H2O + N-Acetyl-D-galactosamine 1-phosphate → Phosphate + H+ + N-Acetyl-D-chondrosamine | cytosol | 3.1.3.10 | - | -
Biotin synthase | S-Adenosyl-L-methionine + S + Dethiobiotin → L-Methionine + H+ + BIOT + 5'-Deoxyadenosine | cytosol | 2.8.1.6 | - | -
fatty-acyl-ACP hydrolase | H2O + Tetradecenoyl-ACP → H+ + ACP + tetradecenoate | cytosol | 3.1.2.14 | - | -
1-tetradec-7-enoyl-sn-glycerol 3-phosphate O-acyltransferase (n-C14:1) | Tetradecenoyl-ACP + 1-tetradec-7-enoyl-sn-glycerol 3-phosphate ⇌ ACP + 1,2-ditetradec-7-enoyl-sn-glycerol 3-phosphate | cytosol | 2.3.1.51 | - | -
1-octadec-7-enoyl-sn-glycerol 3-phosphate O-acyltransferase (n-C18:1) | Octadecenoyl-ACP + 1-octadec-11-enoyl-sn-glycerol 3-phosphate ⇌ ACP + 1,2-dioctadec-11-enoyl-sn-glycerol 3-phosphate | cytosol | 2.3.1.51 | - | -
CDP-diacylglycerol synthetase (n-C18:1) | CTP + 1,2-dioctadec-11-enoyl-sn-glycerol 3-phosphate ⇌ PPi + CDP-1,2-dioctadec-11-enoylglycerol | cytosol | 2.7.7.41 | - | -
Phosphatidylserine syntase (n-C18:1) | L-Serine + CDP-1,2-dioctadec-11-enoylglycerol → CMP + H+ + phosphatidylserine dioctadec-11-enoyl | cytosol | 2.7.8.8 | - | -
Phosphatidylserine decarboxylase (n-C18:1) | 2 H+ + phosphatidylserine dioctadec-11-enoyl ⇌ CO2 + phosphatidylethanolamine dioctadec-11-enoyl | cytosol | 4.1.1.65 | - | -
Phospholipase A1 (phosphatidylethanolamine, n-C18:1) (periplasm) | H2O + phosphatidylethanolamine dioctadec-11-enoyl → H+ + octadecenoate + 2-Acyl-sn-glycero-3-phosphoethanolamine octadec-11-enoyl | cytosol | 3.1.1.32 | - | -
fatty-acid-CoA ligase (octadecenoate transport via vectoral Co-A coupling) | ATP + CoA + H+ + octadecenoate → PPi + AMP + Octadecenoyl-CoA | cytosol | 6.2.1.3 | - | -
Phospholipase A2 (phosphatidylethanolamine, n-C18:1) (periplasm) | H2O + phosphatidylethanolamine dioctadec-11-enoyl → H+ + L-2-Lysophosphatidylethanolamine + octadecenoate | cytosol | 3.1.1.4 | - | -
Phospholipase A2 (phosphatidylethanolamine, n-C18:0) (periplasm) | H2O + phosphatidylethanolamine dioctadecanoyl ⇌ 3 H+ + ocdca + L-2-Lysophosphatidylethanolamine | cytosol | 3.1.1.4 | - | -
fatty-acid-CoA ligase (octadecanoate transport via vectoral Co-A coupling) | ATP + CoA + H+ + ocdca → PPi + AMP + strcoa | cytosol | 6.2.1.3 | - | -
stearoyl-1-acylglycerol-3-phosphate O-acyltransferase | strcoa + 1-octadecanoyl-sn-glycerol 3-phosphate → CoA + 1,2-dioctadecanoyl-sn-glycerol 3-phosphate | cytosol | 2.3.1.51 | - | -
CDP-diacylglycerol synthetase (n-C18:0) | CTP + 1,2-dioctadecanoyl-sn-glycerol 3-phosphate ⇌ PPi + CDP-1,2-dioctadecanoylglycerol | cytosol | 2.7.7.41 | - | -
Phosphatidylserine syntase (n-C18:0) | L-Serine + CDP-1,2-dioctadecanoylglycerol → CMP + H+ + phosphatidylserine dioctadecanoyl | cytosol | 2.7.8.8 | - | -
Phosphatidylserine decarboxylase (n-C18:0) | 2 H+ + phosphatidylserine dioctadecanoyl ⇌ CO2 + phosphatidylethanolamine dioctadecanoyl | cytosol | 4.1.1.65 | - | -
Phospholipase A1 (phosphatidylethanolamine, n-C18:0) (periplasm) | H2O + phosphatidylethanolamine dioctadecanoyl → H+ + ocdca + 2-Acyl-sn-glycero-3-phosphoethanolamine (n-C18:0) | cytosol | 3.1.1.32 | - | -
Phospholipase A1 (phosphatidate, n-C18:0) (periplasm) | H2O + 1,2-dioctadecanoyl-sn-glycerol 3-phosphate → H+ + ocdca + 2-octadecanoyl-sn-glycerol 3-phosphate | cytosol | 3.1.1.32 | - | -
Phospholipase A2 (phosphatidate, n-C18:0) (periplasm) | H2O + 1,2-dioctadecanoyl-sn-glycerol 3-phosphate → H+ + ocdca + 1-octadecanoyl-sn-glycerol 3-phosphate | cytosol | 3.1.1.4 | - | -
1-octadecanoyl-sn-glycerol 3-phosphate O-acyltransferase (n-C18:0) | Octadecanoyl-ACP + 1-octadecanoyl-sn-glycerol 3-phosphate → ACP + 1,2-dioctadecanoyl-sn-glycerol 3-phosphate | cytosol | 2.3.1.51 | - | -
Phospholipase A1 (phosphatidate, n-C18:1) (periplasm) | H2O + 1,2-dioctadec-11-enoyl-sn-glycerol 3-phosphate → H+ + octadecenoate + 2-octadec-11-enoyl-sn-glycerol 3-phosphate | cytosol | 3.1.1.32 | - | -
Phospholipase A2 (phosphatidate, n-C18:1) (periplasm) | H2O + 1,2-dioctadec-11-enoyl-sn-glycerol 3-phosphate → H+ + octadecenoate + 1-octadec-11-enoyl-sn-glycerol 3-phosphate | cytosol | 3.1.1.4 | - | -
CDP-diacylglycerol synthetase (n-C14:1) | CTP + 1,2-ditetradec-7-enoyl-sn-glycerol 3-phosphate ⇌ PPi + CDP-1,2-ditetradec-7-enoylglycerol | cytosol | 2.7.7.41 | - | -
Phosphatidylserine syntase (n-C14:1) | L-Serine + CDP-1,2-ditetradec-7-enoylglycerol → CMP + H+ + phosphatidylserine ditetradec-7-enoyl | cytosol | 2.7.8.8 | - | -
Phosphatidylserine decarboxylase (n-C14:1) | 2 H+ + phosphatidylserine ditetradec-7-enoyl ⇌ CO2 + phosphatidylethanolamine ditetradec-7-enoyl | cytosol | 4.1.1.65 | - | -
Phospholipase A1 (phosphatidylethanolamine, n-C14:1) (periplasm) | H2O + phosphatidylethanolamine ditetradec-7-enoyl → H+ + tetradecenoate + 2-Acyl-sn-glycero-3-phosphoethanolamine tetradec-7-enoyl | cytosol | 3.1.1.32 | - | -
fatty-acid-CoA ligase (tetradecenoate transport via vectoral Co-A coupling) | ATP + CoA + H+ + tetradecenoate → PPi + AMP + Tetradecenoyl-CoA | cytosol | 6.2.1.3 | - | -
Phospholipase A2 (phosphatidylethanolamine, n-C14:1) (periplasm) | H2O + phosphatidylethanolamine ditetradec-7-enoyl → H+ + tetradecenoate + 1-Acyl-sn-glycero-3-phosphoethanolamine tetradec-7-enoyl | cytosol | 3.1.1.4 | - | -
Phospholipase A1 (phosphatidate, n-C14:1) (periplasm) | H2O + 1,2-ditetradec-7-enoyl-sn-glycerol 3-phosphate → H+ + tetradecenoate + 2-tetradec-7-enoyl-sn-glycerol 3-phosphate | cytosol | 3.1.1.32 | - | -
Phospholipase A2 (phosphatidate, n-C14:1) (periplasm) | H2O + 1,2-ditetradec-7-enoyl-sn-glycerol 3-phosphate → H+ + tetradecenoate + 1-tetradec-7-enoyl-sn-glycerol 3-phosphate | cytosol | 3.1.1.4 | - | -
fatty-acyl-ACP hydrolase | H2O + Hexadecenoyl-ACP → H+ + ACP + hexadecenoate | cytosol | 3.1.2.14 | - | -
fatty-acid-CoA ligase (hexadecenoate transport via vectoral Co-A coupling) | ATP + CoA + H+ + hexadecenoate → PPi + AMP + Hexadecenoyl-CoA | cytosol | 6.2.1.3 | - | -
fatty-acid-CoA ligase (decanoate transport via vectoral Co-A coupling) | ATP + CoA + H+ + Decanoate → PPi + AMP + Decanoyl-CoA | cytosol | 6.2.1.3 | - | -
fatty-acid-CoA ligase (hexanoate transport via vectoral Co-A coupling) | ATP + CoA + H+ + Hexanoate → PPi + AMP + Hexanoyl-CoA | cytosol | 6.2.1.3 | - | -
fatty-acid-CoA ligase (octanoate transport via vectoral Co-A coupling) | ATP + CoA + H+ + octanoate → PPi + AMP + Octanoyl-CoA | cytosol | 6.2.1.3 | - | -
D-galactose 1-phosphatase | H2O + D-Galactose 1-phosphate → Phosphate + H+ + Galactose | cytosol | 3.1.3.10 | - | -
Glycerophosphodiester phosphodiesterase (Glycerophosphoserine) | H2O + Glycerophosphoserine → L-Serine + Glycerol-3-phosphate | cytosol | 3.1.4.46 | - | -
Phosphatidylserine syntase (n-C12:0) | L-Serine + CDP-1,2-didodecanoylglycerol → CMP + H+ + phosphatidylserine didodecanoyl | cytosol | 2.7.8.8 | - | -
Phosphatidylserine decarboxylase (n-C12:0) | 2 H+ + phosphatidylserine didodecanoyl ⇌ CO2 + phosphatidylethanolamine didodecanoyl | cytosol | 4.1.1.65 | - | -
Phospholipase A1 (phosphatidylethanolamine, n-C12:0) (periplasm) | H2O + phosphatidylethanolamine didodecanoyl → H+ + ddca + 2-Acyl-sn-glycero-3-phosphoethanolamine dodecanoyl | cytosol | 3.1.1.32 | - | -
fatty-acid-CoA ligase (dodecanoate transport via vectoral Co-A coupling) | ATP + CoA + H+ + ddca → PPi + AMP + Lauroyl-CoA | cytosol | 6.2.1.3 | - | -
Phospholipase A2 (phosphatidylethanolamine, n-C12:0) (periplasm) | H2O + phosphatidylethanolamine didodecanoyl → H+ + ddca + 1-Acyl-sn-glycero-3-phosphoethanolamine dodecanoyl | cytosol | 3.1.1.4 | - | -
Phosphatidylserine syntase (n-C14:0) | L-Serine + CDP-1,2-ditetradecanoylglycerol → CMP + H+ + phosphatidylserine ditetradecanoyl | cytosol | 2.7.8.8 | - | -
Phosphatidylserine decarboxylase (n-C14:0) | 2 H+ + phosphatidylserine ditetradecanoyl ⇌ CO2 + phosphatidylethanolamine ditetradecanoyl | cytosol | 4.1.1.65 | - | -
Phospholipase A1 (phosphatidylethanolamine, n-C14:0) (periplasm) | H2O + phosphatidylethanolamine ditetradecanoyl → H+ + Myristic acid + 2-Acyl-sn-glycero-3-phosphoethanolamine tetradecanoyl | cytosol | 3.1.1.32 | - | -
Phospholipase A2 (phosphatidylethanolamine, n-C14:0) (periplasm) | H2O + phosphatidylethanolamine ditetradecanoyl → H+ + Myristic acid + 1-Acyl-sn-glycero-3-phosphoethanolamine tetradecanoyl | cytosol | 3.1.1.4 | - | -
Phosphatidylserine syntase (n-C16:0) | L-Serine + CDP-1,2-dihexadecanoylglycerol → CMP + H+ + phosphatidylserine dihexadecanoyl | cytosol | 2.7.8.8 | - | -
Phosphatidylserine decarboxylase (n-C16:0) | 2 H+ + phosphatidylserine dihexadecanoyl ⇌ CO2 + phosphatidylethanolamine dihexadecanoyl | cytosol | 4.1.1.65 | - | -
Phospholipase A1 (phosphatidylethanolamine, n-C16:0) (periplasm) | H2O + phosphatidylethanolamine dihexadecanoyl → H+ + Palmitate + 2-Acyl-sn-glycero-3-phosphoethanolamine (n-C16:0) | cytosol | 3.1.1.32 | - | -
Phospholipase A2 (phosphatidylethanolamine, n-C16:0) (periplasm) | H2O + phosphatidylethanolamine dihexadecanoyl → H+ + Palmitate + 1-Acyl-sn-glycero-3-phosphoethanolamine hexadecanoyl | cytosol | 3.1.1.4 | - | -
Phosphatidylserine syntase (n-C16:1) | L-Serine + CDP-1,2-dihexadec-9-enoylglycerol → CMP + H+ + phosphatidylserine dihexadec-9-enoyl | cytosol | 2.7.8.8 | - | -
Phosphatidylserine decarboxylase (n-C16:1) | 2 H+ + phosphatidylserine dihexadec-9-enoyl ⇌ CO2 + phosphatidylethanolamine dihexadec-9enoyl | cytosol | 4.1.1.65 | - | -
Phospholipase A1 (phosphatidylethanolamine, n-C16:1) (periplasm) | H2O + phosphatidylethanolamine dihexadec-9enoyl → H+ + hexadecenoate + 2-Acyl-sn-glycero-3-phosphoethanolamine hexadec-9-enoyl | cytosol | 3.1.1.32 | - | -
Phospholipase A2 (phosphatidylethanolamine, n-C16:1) (periplasm) | H2O + phosphatidylethanolamine dihexadec-9enoyl → H+ + hexadecenoate + 1-Acyl-sn-glycero-3-phosphoethanolamine hexadec-9-enoyl | cytosol | 3.1.1.4 | - | -
Phosphatidylserine syntase (Ecoli) | L-Serine + CDP-diacylglycerol → CMP + phosphatidylserine (Ecoli) | cytosol | 2.7.8.8 | - | -
Phosphatidylserine decarboxylase (Ecoli) | H+ + phosphatidylserine (Ecoli) → CO2 + Phosphatidylethanolamine (Ecoli) | cytosol | 4.1.1.65 | - | -
Glycerophosphodiester phosphodiesterase (Glycerophosphoglycerol) | H2O + Glycerophosphoglycerol → Glycerol-3-phosphate + Glycerol | cytosol | 3.1.4.46 | - | -
Lysyl-tRNA synthetase | ATP + L-Lysine + H+ + tRNA(Lys) → PPi + AMP + L-Lysine-tRNA (Lys) | cytosol | 6.1.1.6 | - | -
murein L,D-carboxypeptidase (murein5px4p) (periplasm) | H2O + two disacharide linked murein units, pentapeptide crosslinked tetrapeptide (A2pm->D-ala) (middle of chain) ⇌ Ala-Ala + two disacharide linked murein units, tripeptide crosslinked tetrapeptide (A2pm->D-ala) (middle of chain) | cytosol | 3.4.17.13 | - | -
murein L,D-carboxypeptidase (murein5p5p) (periplasm) | H2O + two linked disacharide pentapeptide murein units (uncrosslinked, middle of chain) ⇌ Ala-Ala + two linked disacharide pentapeptide and tripeptide murein units (uncrosslinked, middle of chain) | cytosol | 3.4.17.13 | - | -
murein L,D-carboxypeptidase (murein5px3p) (periplasm) | H2O + two disacharide linked murein units, pentapeptide corsslinked tripeptide (A2pm->A2pm) (middle of chain) ⇌ Ala-Ala + two disacharide linked murein units, tripeptide crosslinked tripeptide (A2pm->A2pm) (middle of chain) | cytosol | 3.4.17.13 | - | -
5'-nucleotidase (dIMP) | H2O + dIMP → Phosphate + H+ + Deoxyinosine | cytosol | 3.1.3.5 | - | -
Nucleoside triphosphate tripolyhydrolase | H2O + GTP → H+ + Guanosine + Triphosphate | cytosol | 3.1.5.1 | - | -
Phospholipase A1 (phosphatidylglycerol, n-C12:0) (periplasm) | H2O + Phosphatidylglycerol didodecanoyl → H+ + ddca + 2-Acyl-sn-glycero-3-phosphoglycerol dodecanoyl | cytosol | 3.1.1.32 | - | -
Phospholipase A1 (phosphatidylglycerol, n-C14:0) (periplasm) | H2O + Phosphatidylglycerol ditetradecanoyl → H+ + Myristic acid + 2-Acyl-sn-glycero-3-phosphoglycerol tetradecanoyl | cytosol | 3.1.1.32 | - | -
Phospholipase A1 (phosphatidylglycerol, n-C14:1) (periplasm) | H2O + Phosphatidylglycerol ditetradec-7-enoyl → H+ + tetradecenoate + 2-Acyl-sn-glycero-3-phosphoglycerol tetradec-7-enoyl | cytosol | 3.1.1.32 | - | -
Phospholipase A1 (phosphatidylglycerol, n-C16:0) (periplasm) | H2O + Phosphatidylglycerol dihexadecanoyl → H+ + Palmitate + 2-Acyl-sn-glycero-3-phosphoglycerol hexadecanoyl | cytosol | 3.1.1.32 | - | -
Phospholipase A1 (phosphatidylglycerol, n-C16:1) (periplasm) | H2O + Phosphatidylglycerol dihexadec-9-enoyl → H+ + hexadecenoate + 2-Acyl-sn-glycero-3-phosphoglycerol hexadec-9-enoyl | cytosol | 3.1.1.32 | - | -
Phospholipase A1 (phosphatidylglycerol, n-C18:0) (periplasm) | H2O + Phosphatidylglycerol dioctadecanoyl → H+ + ocdca + 2-Acyl-sn-glycero-3-phosphoglycerol octadecanoyl | cytosol | 3.1.1.32 | - | -
Phospholipase A1 (phosphatidylglycerol, n-C18:1) (periplasm) | H2O + Phosphatidylglycerol dioctadec-11-enoyl → H+ + octadecenoate + 2-Acyl-sn-glycero-3-phosphoglycerol octadec-11-enoyl | cytosol | 3.1.1.32 | - | -
Phospholipase A2 (phosphatidylglycerol, n-C12:0) (periplasm) | H2O + Phosphatidylglycerol didodecanoyl → H+ + ddca + 1-Acyl-sn-glycero-3-phosphoglycerol dodecanoyl | cytosol | 3.1.1.4 | - | -
Phospholipase A2 (phosphatidylglycerol, n-C14:0) (periplasm) | H2O + Phosphatidylglycerol ditetradecanoyl → H+ + Myristic acid + 1-Acyl-sn-glycero-3-phosphoglycerol tetradecanoyl | cytosol | 3.1.1.4 | - | -
Phospholipase A2 (phosphatidylglycerol, n-C14:1) (periplasm) | H2O + Phosphatidylglycerol ditetradec-7-enoyl → H+ + tetradecenoate + 1-Acyl-sn-glycero-3-phosphoglycerol tetradec-7-enoyl | cytosol | 3.1.1.4 | - | -
Phospholipase A2 (phosphatidylglycerol, n-C16:0) (periplasm) | H2O + Phosphatidylglycerol dihexadecanoyl → H+ + Palmitate + 1-Acyl-sn-glycero-3-phosphoglycerol hexadecanoyl | cytosol | 3.1.1.4 | - | -
Phospholipase A2 (phosphatidylglycerol, n-C16:1) (periplasm) | H2O + Phosphatidylglycerol dihexadec-9-enoyl → H+ + hexadecenoate + 1-Acyl-sn-glycero-3-phosphoglycerol hexadec-9-enoyl | cytosol | 3.1.1.4 | - | -
Phospholipase A2 (phosphatidylglycerol, n-C18:0) (periplasm) | H2O + Phosphatidylglycerol dioctadecanoyl → H+ + ocdca + 1-Acyl-sn-glycero-3-phosphoglycerol octadecanoyl | cytosol | 3.1.1.4 | - | -
Phospholipase A2 (phosphatidylglycerol, n-C18:1) (periplasm) | H2O + Phosphatidylglycerol dioctadec-11-enoyl → H+ + octadecenoate + 1-Acyl-sn-glycero-3-phosphoglycerol octadec-11-enoyl | cytosol | 3.1.1.4 | - | -
Sulfate adenyltransferase | H2O + ATP + GTP + Sulfate → Phosphate + PPi + GDP + APS | cytosol | 2.7.7.4 | - | -
1,4-alpha-glucan branching enzyme | Amylose ⇌ Glycogen | cytosol | 2.4.1.18 | - | -
cpd00155 phosphorylase | Phosphate + H+ + Glycogen ⇌ Glucose-1-phosphate + glycogen(n-1) | cytosol | 2.4.1.1 | - | -
glycogen phosphorylase | Phosphate + H+ + branching glycogen ⇌ Glucose-1-phosphate + glycogen(n-1)branch | cytosol | 2.4.1.1 | - | -
glycogen synthase (UDPGlc) | UDP-glucose + glycogen(n-1) ⇌ UDP + Glycogen | cytosol | 2.4.1.11 | - | -
1,4-alpha-glucan branching enzyme (glycogen -> bglycogen) | Glycogen ⇌ branching glycogen | cytosol | 2.4.1.18 | - | -
fatty-acid--CoA ligase (n-C26:0), peroxisomal | ATP + CoA + H+ + hexacosanoate → PPi + AMP + Hexacosanoyl-CoA | cytosol | 6.2.1.3 | - | -
fatty-acid--CoA ligase (n-C24:0), peroxisomal | ATP + CoA + H+ + tetracosanoate → PPi + AMP + Lignoceroyl-CoA | cytosol | 6.2.1.3 | - | -
fatty-acyl-ACP hydrolase | H2O + Octadecynoyl-ACP → H+ + ACP + octadecynoate | cytosol | 3.1.2.14 | - | -
fatty-acid--CoA ligase (octadecynoate) | ATP + CoA + H+ + octadecynoate → PPi + AMP + Octadecynoyl-CoA | cytosol | 6.2.1.3 | - | -
fatty-acyl-ACP hydrolase | H2O + Octadecenoyl-ACP → H+ + ACP + octadecenoate | cytosol | 3.1.2.14 | - | -
NADH dehydrogenase, mitochondrial | NADH + H+ + Ubiquinone-6 → NAD + Ubiquinol-6 | cytosol | 1.6.99.3 | - | -
biotin synthase | S + Dethiobiotin → 2 H+ + BIOT | cytosol | 2.8.1.6 | - | -
ATP adenylyltransferase | GDP + GTP ⇌ Phosphate + H+ + GppppG | cytosol | 2.7.7.53 | - | -
ATP adenylyltransferase | Phosphate + H+ + P1-(5'-adenosyl),P4-(5'-guanosyl) tetraphosphate → ADP + GTP | cytosol | 2.7.7.53 | - | -
4-amino-5-hydroxymethyl-2-methylpyrimidine synthetase | AIR → Phosphate + Glycolaldehyde + Toxopyrimidine | cytosol | - | - | -
dihydroxy-acid dehydratase (2,3-dihydroxy-3-methylpentanoate) | 2,3-Dihydroxy-3-methylvalerate → H2O + (R)-2-Oxo-3-methylpentanoate | cytosol | 4.2.1.9 | - | -
alpha-amylase | Starch ⇌ Dextrin | cytosol | 3.2.1.1 | - | -
alpha-N-arabinofuranosidase | 2 H2O + Arabinan ⇌ 3 L-Arabinose | cytosol | 3.2.1.55 | - | -
xylan 1,4-beta-xylosidase | H2O + 1,4-beta-D-Xylan ⇌ Xylose | cytosol | 3.2.1.37 | - | -
fatty-acid--CoA ligase (Iso-C16:1) | ATP + CoA + Fatty acid (Iso-C16:1) → PPi + AMP + Iso-C16:1 CoA | cytosol | 6.2.1.3 | - | -
fatty-acid--CoA ligase (anteiso-C17:1) | ATP + CoA + Fatty acid (Anteiso-C17:1) → PPi + AMP + Anteiso-C17:1 CoA | cytosol | 6.2.1.3 | - | -
fatty-acid--CoA ligase (Iso-C17:1) | ATP + CoA + Fatty acid (Iso-C17:1) → PPi + AMP + Iso-C17:1 CoA | cytosol | 6.2.1.3 | - | -
NAD kinase (GTP) | NAD + GTP → NADP + GDP | cytosol | 2.7.1.23 | - | -
NAD kinase (dGTP) | NAD + dGTP → NADP + dGDP | cytosol | 2.7.1.23 | - | -
rxn90002 | H+ + 3-Phosphoglycerate + dGTP ⇌ 1,3-Bisphospho-D-glycerate + dGDP | cytosol | 2.7.2.3 | - | -
rxn90003 | H+ + dATP + 3-Phosphoglycerate ⇌ dADP + 1,3-Bisphospho-D-glycerate | cytosol | 2.7.2.3 | - | -
NAD kinase (dTTP) | NAD + TTP → NADP + dTDP | cytosol | 2.7.1.23 | - | -
cob(I)alamin adenosyltransferase | H2O + ATP + Cbl ⇌ Phosphate + PPi + Calomide | cytosol | 2.5.1.17 | - | -
CDP-glycerol:poly(glycerophosphate) glycerophosphotransferase | 45 CDPglycerol + N-Acetyl-beta-D-mannosaminyl-1,4-N-acetyl-D- glucosaminyldiphosphoundecaprenol → 45 CMP + Prenol-45n teichoic acid | cytosol | 2.7.8.12 | - | -
isoheptadecanoyl-phosphatidylserine decarboxylase | CO2 + Diisoheptadecanoylphosphatidylethanolamine → 2 H+ + Diisoheptadecanoylphosphatidylserine | cytosol | 4.1.1.65 | - | -
anteisoheptadecanoyl-phosphatidylserine decarboxylase | CO2 + Dianteisoheptadecanoylphosphatidylethanolamine → 2 H+ + Dianteisoheptadecanoylphosphatidylserine | cytosol | 4.1.1.65 | - | -
isotetradecanoyl-phosphatidylserine decarboxylase | CO2 + Diisotetradecanoylphosphatidylethanolamine → 2 H+ + Diisotetradecanoylphosphatidylserine | cytosol | 4.1.1.65 | - | -
isopentadecanoyl-phosphatidylserine decarboxylase | CO2 + Diisopentadecanoylphosphatidylethanolamine → 2 H+ + Diisopentadecanoylphosphatidylserine | cytosol | 4.1.1.65 | - | -
anteisopentadecanoyl-phosphatidylserine decarboxylase | CO2 + Dianteisopentadecanoylphosphatidylethanolamine → 2 H+ + Dianteisopentadecanoylphosphatidylserine | cytosol | 4.1.1.65 | - | -
isohexadecanoyl-phosphatidylserine decarboxylase | CO2 + Diisohexadecanoylphosphatidylethanolamine → 2 H+ + Diisohexadecanoylphosphatidylserine | cytosol | 4.1.1.65 | - | -
palmitoyl-lipoteichoic acid synthesis (n=24), linked, unsubstituted | 24 CDPglycerol + Diglucosyl-1,2 dipalmitoylglycerol → 24 CMP + Palmitoyllipoteichoic acid (n=24), linked, unsubstituted | cytosol | 2.7.8.12 | - | -
myristoyl-lipoteichoic acid synthesis (n=24), linked, unsubstituted | 24 CDPglycerol + Diglucosyl-1,2 dimyristoylglycerol → 24 CMP + Myristoyllipoteichoic acid (n=24), linked, unsubstituted | cytosol | 2.7.8.12 | - | -
stearoyl-lipoteichoic acid synthesis (n=24), linked, unsubstituted | 24 CDPglycerol + Diglucosyl-1,2 distearoylglycerol → 24 CMP + Stearoyllipoteichoic acid (n=24), linked, unsubstituted | cytosol | 2.7.8.12 | - | -
isoheptadecanoyl-lipoteichoic acid synthesis (n=24), linked, unsubstituted | 24 CDPglycerol + Diglucosyl-1,2 diisoheptadecanoylglycerol → 24 CMP + Isoheptadecanoyllipoteichoic acid (n=24), linked, unsubstituted | cytosol | 2.7.8.12 | - | -
anteisoheptadecanoyl-lipoteichoic acid synthesis (n=24), linked, unsubstituted | 24 CDPglycerol + Diglucosyl-1,2 dianteisoheptadecanoylglycerol → 24 CMP + Anteisoheptadecanoyllipoteichoic acid (n=24), linked, unsubstituted | cytosol | 2.7.8.12 | - | -
isotetradecanoyl-lipoteichoic acid synthesis (n=24), linked, unsubstituted | 24 CDPglycerol + Diglucosyl-1,2 diisotetradecanoylglycerol → 24 CMP + Isotetradecanoyllipoteichoic acid (n=24), linked, unsubstituted | cytosol | 2.7.8.12 | - | -
isopentadecanoyl-lipoteichoic acid synthesis (n=24), linked, unsubstituted | 24 CDPglycerol + Diglucosyl-1,2 diisopentadecanoylglycerol → 24 CMP + Isopentadecanoyllipoteichoic acid (n=24), linked, unsubstituted | cytosol | 2.7.8.12 | - | -
anteisopentadecanoyl-lipoteichoic acid synthesis (n=24), linked, unsubstituted | 24 CDPglycerol + Diglucosyl-1,2 dianteisopentadecanoylglycerol → 24 CMP + Anteisopentadecanoyllipoteichoic acid (n=24), linked, unsubstituted | cytosol | 2.7.8.12 | - | -
isohexadecanoyl-lipoteichoic acid synthesis (n=24), linked, unsubstituted | 24 CDPglycerol + Diglucosyl-1,2 diisohexadecanoylglycerol → 24 CMP + Isohexadecanoyllipoteichoic acid (n=24), linked, unsubstituted | cytosol | 2.7.8.12 | - | -
fatty-acid--CoA ligase (Iso-C14:0) | ATP + CoA + H+ + fa1 → PPi + AMP + Iso-C14:0 CoA | cytosol | 6.2.1.3 | - | -
fatty-acid--CoA ligase (anteiso-C15:0) | ATP + CoA + H+ + fa4 → PPi + AMP + Anteiso-C15:0 CoA | cytosol | 6.2.1.3 | - | -
fatty-acid--CoA ligase (Iso-C15:0) | ATP + CoA + H+ + fa3 → PPi + AMP + Iso-C15:0 CoA | cytosol | 6.2.1.3 | - | -
fatty-acid--CoA ligase (Iso-C16:0) | ATP + CoA + H+ + fa6 → PPi + AMP + Iso-C16:0 CoA | cytosol | 6.2.1.3 | - | -
fatty-acid--CoA ligase (anteiso-C17:0) | ATP + CoA + H+ + fa12 → PPi + AMP + Anteiso-C17:0 CoA | cytosol | 6.2.1.3 | - | -
fatty-acid--CoA ligase (Iso-C17:0) | ATP + CoA + H+ + fa11 → PPi + AMP + Iso-C17:0 CoA | cytosol | 6.2.1.3 | - | -
S-Adenosyl-L-methionine:tRNA (guanine-N1-)-methyltransferase | S-Adenosyl-L-methionine + tRNA guanine → S-Adenosyl-homocysteine + H+ + tRNA containing N1-methylguanine | cytosol | 2.1.1.31 | - | -
S-Adenosyl-L-methionine:tRNA (guanine-N7-)-methyltransferase | S-Adenosyl-L-methionine + tRNA guanine → S-Adenosyl-homocysteine + tRNA containing N7-methylguanine | cytosol | 2.1.1.33 | - | -
rxn11599 | H2O + Penicillin G → H+ + Benzylpenicilloic acid | cytosol | 3.5.2.6 | - | -
4-(phosphonooxy)threonine:NAD oxidoreductase | NAD + 4-(Phosphonooxy)-threonine ⇌ NADH + CO2 + 3-Amino-2-oxopropyl phosphate | cytosol | 1.1.1.262 | - | -
Plasmenylcholine 2-acylhydrolase | H2O + Plasmenylcholine → Carboxylic acid + H+ + 1-Alkenylglycerophosphocholine | cytosol | 3.1.1.4 | - | -
ferrochelatase | Fe2+ + Protoporphyrin ⇌ Heme + 2 H+ | cytosol | - | - | -
3-Hydroxybutyryl-CoA-hydratase | H2O + Crotonyl-CoA ⇌ 3-Hydroxybutyryl-CoA | cytosol | - | - | -
3-Hydroxybutyryl-CoA-reductase | NAD + 3-Hydroxybutyryl-CoA ⇌ NADH + H+ + Acetoacetyl-CoA | cytosol | - | - | -
ferredoxin-NADP reductase | NADP + H+ + ferrodoxin (reduced form 4:2) ⇌ NADPH + ferrodoxin (oxidized form 4:2) | cytosol | 1.18.1.2 | - | -
NADH dehydrogenase (methylmenaquinone7 & no proton) | NADH + H+ + methylmenaquinone 7 → NAD + methymenaquinol 7 | cytosol | 1.6.99.3 | - | -
proline oxidase | L-Proline + Ubiquinone-8 → H+ + 1-Pyrroline-5-carboxylate + Ubiquinol-8 | cytosol | 1.5.1.2 | - | -
Spermidine dehydrogenase | 4-Aminobutanal + 1,3-Propanediamine + FADH2 → H2O + FAD + Spermidine | cytosol | - | - | -
Peptidoglycan subunit synthesis | 2 Undecaprenyl-diphospho-N-acetylmuramoyl--N-acetylglucosamine-L-ala-D-glu-meso-2-6-diaminopimeloyl-D-ala-D-ala → 2 H+ + 2 Bactoprenyl diphosphate + two linked disacharide pentapeptide murein units (uncrosslinked, middle of chain) | cytosol | - | - | -
[enzyme]-S-sulfanylcysteine:tRNA-uridine sulfurtransferase(ATP-hydrolysing) | ATP + tRNA uridine + C15812 ⇌ PPi + AMP + C15811 + tRNA containing s2U | cytosol | 2.8.1.4 | - | -
AMP,sulfite:(acceptor) oxidoreductase | AMP + Cytochrome c3+ + Selenite → 2 H+ + Cytochrome c2+ + Adenylylselenate | cytosol | 1.8.99.2 | - | -
AMP,sulfite:(acceptor) oxidoreductase | 2 Cytochrome c2+ + Adenylylselenate → AMP + 2 Cytochrome c3+ + Selenite | cytosol | 1.8.99.2 | - | -
ATP:adenylylsulfate 3'-phosphotransferase | ATP + Adenylylselenate ⇌ ADP + H+ + 3'-Phosphoadenylylselenate | cytosol | 2.7.1.25 | - | -
N-acetyl-D-glucosamine 1-phosphatase (periplasm) | H2O + N-Acetyl-D-glucosamine1-phosphate → Phosphate + H+ + N-Acetyl-D-glucosamine | cytosol | 3.1.3.10 | - | -
ATP:N-acetyl-D-glucosamine 1-phosphotransferase | ATP + N-Acetyl-D-glucosamine ⇌ ADP + N-Acetyl-D-glucosamine1-phosphate | cytosol | 2.7.1.162 | - | -
1-tetradecanoyl-sn-glycerol 3-phosphate O-acyltransferase (n-C12:0) | Dodecanoyl-ACP + 1-dodecanoyl-sn-glycerol 3-phosphate → ACP + 1,2-didodecanoyl-sn-glycerol 3-phosphate | cytosol | 2.3.1.51 | - | -
CDP-diacylglycerol synthetase (n-C12:0) | CTP + 1,2-didodecanoyl-sn-glycerol 3-phosphate ⇌ PPi + CDP-1,2-didodecanoylglycerol | cytosol | 2.7.7.41 | - | -
Phospholipase A1 (phosphatidate, n-C12:0) (periplasm) | H2O + 1,2-didodecanoyl-sn-glycerol 3-phosphate → H+ + ddca + 2-dodecanoyl-sn-glycerol 3-phosphate | cytosol | 3.1.1.32 | - | -
Phospholipase A2 (phosphatidate, n-C12:0) (periplasm) | H2O + 1,2-didodecanoyl-sn-glycerol 3-phosphate → H+ + ddca + 1-dodecanoyl-sn-glycerol 3-phosphate | cytosol | 3.1.1.4 | - | -
1-tetradecanoyl-sn-glycerol 3-phosphate O-acyltransferase (n-C14:0) | Myristoyl-ACP + 1-tetradecanoyl-sn-glycerol 3-phosphate → ACP + 1,2-ditetradecanoyl-sn-glycerol 3-phosphate | cytosol | 2.3.1.51 | - | -
CDP-diacylglycerol synthetase (n-C14:0) | CTP + 1,2-ditetradecanoyl-sn-glycerol 3-phosphate ⇌ PPi + CDP-1,2-ditetradecanoylglycerol | cytosol | 2.7.7.41 | - | -
Phospholipase A1 (phosphatidate, n-C14:0) (periplasm) | H2O + 1,2-ditetradecanoyl-sn-glycerol 3-phosphate → H+ + Myristic acid + 2-tetradecanoyl-sn-glycerol 3-phosphate | cytosol | 3.1.1.32 | - | -
Phospholipase A2 (phosphatidate, n-C14:0) (periplasm) | H2O + 1,2-ditetradecanoyl-sn-glycerol 3-phosphate → H+ + Myristic acid + 1-tetradecanoyl-sn-glycerol 3-phosphate | cytosol | 3.1.1.4 | - | -
myristoyl-1-acylglycerol-3-phosphate O-acyltransferase | Myristoyl-CoA + 1-tetradecanoyl-sn-glycerol 3-phosphate → CoA + 1,2-ditetradecanoyl-sn-glycerol 3-phosphate | cytosol | 2.3.1.51 | - | -
1-hexadecanoyl-sn-glycerol 3-phosphate O-acyltransferase (n-C16:0) | Palmitoyl-ACP + 1-hexadecanoyl-sn-glycerol 3-phosphate → ACP + 1,2-dihexadecanoyl-sn-glycerol 3-phosphate | cytosol | 2.3.1.51 | - | -
CDP-diacylglycerol synthetase (n-C16:0) | CTP + 1,2-dihexadecanoyl-sn-glycerol 3-phosphate ⇌ PPi + CDP-1,2-dihexadecanoylglycerol | cytosol | 2.7.7.41 | - | -
Phospholipase A1 (phosphatidate, n-C16:0) (periplasm) | H2O + 1,2-dihexadecanoyl-sn-glycerol 3-phosphate → H+ + Palmitate + 2-hexadecanoyl-sn-glycerol 3-phosphate | cytosol | 3.1.1.32 | - | -
Phospholipase A2 (phosphatidate, n-C16:0) (periplasm) | H2O + 1,2-dihexadecanoyl-sn-glycerol 3-phosphate → H+ + Palmitate + 1-hexadecanoyl-sn-glycerol 3-phosphate | cytosol | 3.1.1.4 | - | -
palmitoyl-1-acylglycerol-3-phosphate O-acyltransferase | Palmitoyl-CoA + 1-hexadecanoyl-sn-glycerol 3-phosphate → CoA + 1,2-dihexadecanoyl-sn-glycerol 3-phosphate | cytosol | 2.3.1.51 | - | -
1-hexadec-7-enoyl-sn-glycerol 3-phosphate O-acyltransferase (n-C16:1) | Hexadecenoyl-ACP + 1-hexadec-9-enoyl-sn-glycerol 3-phosphate → ACP + 1,2-dihexadec-9-enoyl-sn-glycerol 3-phosphate | cytosol | 2.3.1.51 | - | -
CDP-diacylglycerol synthetase (n-C16:1) | CTP + 1,2-dihexadec-9-enoyl-sn-glycerol 3-phosphate ⇌ PPi + CDP-1,2-dihexadec-9-enoylglycerol | cytosol | 2.7.7.41 | - | -
Phospholipase A1 (phosphatidate, n-C16:1) (periplasm) | H2O + 1,2-dihexadec-9-enoyl-sn-glycerol 3-phosphate → H+ + hexadecenoate + 2-hexadec-9-enoyl-sn-glycerol 3-phosphate | cytosol | 3.1.1.32 | - | -
Phospholipase A2 (phosphatidate, n-C16:1) (periplasm) | H2O + 1,2-dihexadec-9-enoyl-sn-glycerol 3-phosphate → H+ + hexadecenoate + 1-hexadec-9-enoyl-sn-glycerol 3-phosphate | cytosol | 3.1.1.4 | - | -
flavodoxin reductase (NADPH) | NADPH + H+ + flavodoxin (oxidized) ⇌ NADP + flavodoxin (reduced) | cytosol | 1.18.1.2 | - | -
ribonucleoside-triphosphate reductase (ATP) (flavodoxin) | ATP + flavodoxin (reduced) ⇌ H2O + dATP + flavodoxin (oxidized) | cytosol | - | - | -
ribonucleoside-triphosphate reductase (CTP) (flavodoxin) | CTP + flavodoxin (reduced) ⇌ H2O + dCTP + flavodoxin (oxidized) | cytosol | - | - | -